IMP biosynthesis via de novo pathway in Anopheles maculatus

Class: Purine metabolism. Proteins placed by automatic annotation (unreviewed entries).

Sub-pathway: IMP from 5-formamido-1-(5-phospho-D-ribosyl)imidazole-4-carboxamide
Step 1 of 1: IMP cyclohydrolase (EC 3.5.4.10); phosphoribosylaminoimidazolecarboxamide formyltransferase (EC 2.1.2.3). Genes: AMAM022248 (A0A182T9B2)
  IMP + H2O = 5-formamido-1-(5-phospho-D-ribosyl)imidazole-4-carboxamide [RHEA:18445]
  (6R)-10-formyltetrahydrofolate + 5-amino-1-(5-phospho-beta-D-ribosyl)imidazole-4-carboxamide = 5-formamido-1-(5-phospho-D-ribosyl)imidazole-4-carboxamide + (6S)-5,6,7,8-tetrahydrofolate [RHEA:22192]
  10-formyldihydrofolate + 5-amino-1-(5-phospho-beta-D-ribosyl)imidazole-4-carboxamide = 5-formamido-1-(5-phospho-D-ribosyl)imidazole-4-carboxamide + 7,8-dihydrofolate [RHEA:59144]

Not placed at a step:
Other members. Genes: AMAM010443 (A0A182SNS9), AMAM010554 (A0A182SP00)
